EMBL GEMs Henriciella aquimarina LMG 24711: Vitamins and Cofactor Biosynthesis
Organism: Henriciella aquimarina LMG 24711
7 reactions and 5 genes.
The model file names no subsystems; reactions are grouped by the subsystem or pathway that their identifiers have in BiGG, VMH, KEGG or MetaCyc, so a group may be only a fragment of its pathway.

reaction | equation | compartment | EC | gene rule | PMID
Acyl Carrier Protein Synthase | CoA + H2O -> 2 H+ + Pantetheine 4'-phosphate + Adenosine 3',5'-bisphosphate | cytosol | 3.6.1.- | WP_084398350.1 | -
Oxygen Independent coproporphyrinogen-III oxidase | 2 S-Adenosyl-L-methionine + Coproporphyrinogen III + 2 NADPH + 2 Ferredoxin (oxidized form 4:2) -> 2 CO2 + 2 5'-Deoxyadenosine + 2 H+ + 2 L-Methionine + 2 NADP+ + Protoporphyrinogen IX + 2 Ferredoxin (reduced form 4:2) | cytosol | - | WP_084398125.1 | -
Hydroxymethylpyrimidine kinase (CTP) | 4-Amino-5-hydroxymethyl-2-methylpyrimidine + CTP -> 4-Amino-2-methyl-5-phosphomethylpyrimidine + CDP + H+ | cytosol | - | WP_084399523.1 | -
Hydroxymethylpyrimidine kinase (UTP) | 4-Amino-5-hydroxymethyl-2-methylpyrimidine + UTP -> 4-Amino-2-methyl-5-phosphomethylpyrimidine + H+ + UDP | cytosol | - | WP_084399523.1 | -
Hydroxymethylpyrimidine kinase (GTP) | 4-Amino-5-hydroxymethyl-2-methylpyrimidine + GTP -> 4-Amino-2-methyl-5-phosphomethylpyrimidine + GDP + H+ | cytosol | - | WP_084399523.1 | -
5,10-methylenetetrahydrofolate reductase (FADH2) | FADH2 + H+ + 5,10-Methylenetetrahydrofolate -> 5-Methyltetrahydrofolate + FAD | cytosol | 1.7.99.5 | WP_084396386.1 | -
Phosphopantothenate-cysteine ligase | D-4'-Phosphopantothenate + CTP + L-Cysteine -> N-((R)-4-Phosphopantothenoyl)-L-cysteine + CDP + H+ + Phosphate | cytosol | 6.3.2.5 | WP_084397403.1 | -

Genes: WP_084398350.1, WP_084398125.1, WP_084399523.1, WP_084396386.1, WP_084397403.1